# C5-Branched dibasic acid metabolism - Proteus sp. CD3
KEGG pathway prot00660
Organism: Proteus sp. CD3 (Prokaryotes > Bacteria > Enterobacteria > Proteus)
Genes are placed on KEGG's reference pathway by orthology. The organism may not use every step.
Class: Metabolism > Carbohydrate metabolism

## Isoleucine biosynthesis, pyruvate => 2-oxobutanoate (module M00535, partly present)
Step 1: Pyruvate => (R)-2-Methylmalate. Reaction R07399. No gene is listed for this step.
Step 2: (R)-2-Methylmalate <=> 2-Methylmaleate. (R)-2-Methylmalate <=> 2-Methylmaleate + H2O (R03896, EC 4.2.1.35). Catalysed by 3-isopropylmalate/(R)-2-methylmalate dehydratase large subunit: BTA34_11895; 3-isopropylmalate/(R)-2-methylmalate dehydratase small subunit: BTA34_11900.
Step 3: 2-Methylmaleate <=> D-erythro-3-Methylmalate. 2-Methylmaleate + H2O <=> D-erythro-3-Methylmalate (R03898, EC 4.2.1.35). Catalysed by 3-isopropylmalate/(R)-2-methylmalate dehydratase large subunit: BTA34_11895; 3-isopropylmalate/(R)-2-methylmalate dehydratase small subunit: BTA34_11900.
Step 4: D-erythro-3-Methylmalate <=> 2-Oxobutanoate. 2-Oxobutanoate + CO2 + NADH + H+ <=> D-erythro-3-Methylmalate + NAD+ (R00994, EC 1.1.1.85). Catalysed by 3-isopropylmalate dehydrogenase: BTA34_11890.

## Further reactions
* Pyruvate => (S)-2-Acetolactate. (S)-2-Acetolactate + CO2 <=> 2 Pyruvate (R00226, EC 2.2.1.6). Catalysed by acetolactate synthase I/II/III large subunit: BTA34_00595, BTA34_08560, BTA34_17745; acetolactate synthase I/III small subunit: BTA34_00600; acetolactate synthase II small subunit: BTA34_17750.
* (S)-2-Acetolactate => (R)-Acetoin. (S)-2-Acetolactate <=> (R)-Acetoin + CO2 (R02948, EC 4.1.1.5). Catalysed by acetolactate decarboxylase: BTA34_08555.
* Itaconate <=> Itaconyl-CoA. ATP + Itaconate + CoA <=> ADP + Orthophosphate + Itaconyl-CoA (R02404, EC 6.2.1.5). Catalysed by succinyl-CoA synthetase alpha subunit: BTA34_04035; succinyl-CoA synthetase beta subunit: BTA34_04030.

## Compounds on the reference map, across all species
Pyruvate; Acetyl-CoA; L-Glutamate; 2-Oxoglutarate; Acetate; Glyoxylate; Propanoyl-CoA; 2-Oxobutanoate; cis-Aconitate; Itaconate; Itaconyl-CoA; 4-Methylene-L-glutamate; (R)-Acetoin; (3S)-Citramalyl-CoA; 4-Methylene-L-glutamine; Mesaconate; 2-Methylmaleate; trans-Aconitate; (R)-2-Methylmalate; (S)-2-Methylmalate; 2-Hydroxyglutarate; Propanoyl phosphate; L-threo-3-Methylaspartate; (S)-2-Acetolactate; L-erythro-3-Methylmalyl-CoA; 2-Methylfumaryl-CoA; L-threo-3-Methylmalate; Methyloxaloacetate; D-threo-3-Methylmalate; D-erythro-3-Methylmalate; Parapyruvate; 4-Hydroxy-4-methylglutamate; 4-Methylene-2-oxoglutarate; 4-Methyl-L-glutamate; 2-Hydroxyparaconate

## Related pathways
* Glycolysis / Gluconeogenesis; Citrate cycle (TCA cycle); Alanine, aspartate and glutamate metabolism; Valine, leucine and isoleucine biosynthesis; Pyruvate metabolism; Propanoate metabolism; Nicotinate and nicotinamide metabolism
